A KEGG organism pathway
Organism: Rhodococcus aetherivorans (Prokaryotes > Bacteria > Actinomycetota > Rhodococcus)
The steps and any description are KEGG's general ones. This genome's genes are matched to them by orthology.

[Interactions and regulation (reference wiring, genes placed by orthology)]
  AAT18_12020 [ptsI] activates AAT18_12000 [ptsH] by phosphorylation.
  AAT18_12010 [fruK]/AAT18_19670 [fruK] is linked to beta-D-Fructose 1,6-bisphosphate (relation type not given).

[Genes]
  AAT18_12020: phosphoenolpyruvate-protein phosphotransferase [K08483; EC 2.7.3.9]
  AAT18_12000: serine kinase [K02784]
  AAT18_12010: 1-phosphofructokinase [K00882; EC 2.7.1.56]
  AAT18_19670: phosphofructokinase [K00882; EC 2.7.1.56]

[Compounds on the reference map, across all species]
Pyruvate; D-Glucose; Ascorbate; Phosphoenolpyruvate; Sucrose; D-Glucose 6-phosphate; D-Fructose; D-Galactose; N-Acetyl-D-glucosamine; D-Mannose; Cellobiose; Maltose; Lactose; D-Mannose 6-phosphate; D-Glucosamine; D-Glucosamine 6-phosphate; D-Fructose 1,6-bisphosphate; N-Acetyl-D-glucosamine 6-phosphate; Mannitol; D-Mannitol 1-phosphate; alpha,alpha'-Trehalose 6-phosphate; Nitrogen; D-Sorbitol; alpha,alpha-Trehalose; D-Fructose 1-phosphate; Sorbitol 6-phosphate; D-Galactose 6-phosphate; N-Acetyl-D-galactosamine; Salicin; Sorbose; Chitobiose; Galactitol; D-Glucoside; D-Galactosamine; N-Acetylmuramate; Sorbose 1-phosphate; Maltose 6'-phosphate; 2-Amino-2-deoxy-D-gluconate; 6-Phospho-beta-D-glucosyl-(1,4)-D-glucose; Lactose 6'-phosphate; Arbutin; Arbutin 6-phosphate; Salicin 6-phosphate; Galactitol 1-phosphate; N-Acetyl-D-galactosamine 6-phosphate; D-Galactosamine 6-phosphate; 2-O-(alpha-D-Mannosyl)-D-glycerate; L-Ascorbate 6-phosphate; Fructoselysine; Fructoselysine 6-phosphate; Sucrose 6-phosphate; N-Acetylmuramic acid 6-phosphate; 2-O-(6-Phospho-alpha-mannosyl)-D-glycerate; D-Glucosaminate-6-phosphate; Glucoselysine; Glucoselysine-6-phosphate; N,N'-Diacetylchitobiose 6'-phosphate

This pathway is Phosphotransferase system (PTS) - Rhodococcus aetherivorans.
KEGG pathway rav02060
Class: Environmental Information Processing > Membrane transport

The phosphoenolpyruvate (PEP)-dependent phosphotransferase system (PTS) is a major mechanism used by bacteria for uptake of carbohydrates, particularly hexoses, hexitols, and disaccharides, where the source of energy is from PEP. The PTS consists of two general components, enzyme I (EI) and histidine phosphocarrier protein (HPr), and of membrane-bound sugar specific permeases (enzymes II). Each enzyme II (EII) complex consists of one or two hydrophobic integral membrane domains (domains C and D) and two hydrophilic domains (domains A and B). EII complexes may exist as distinct proteins or as a single multidomain protein. The PTS catalyzes the uptake of carbohydrates and their conversion into their respective phosphoesters during transport. There are four successive phosphoryl transfers in the PTS. Initial autophosphorylation of EI, using PEP as a substrate, is followed by transfer of the phosphoryl group from EI to HPr. EIIA catalyzes the self-phosphoryl transfer from HPr after which the phosphoryl group is transferred to histidine or cysteine residues of EIIB. The sugar is transported through the membrane-bound EIIC and is phosphorylated by the appropriate sugar-specific EIIB.

[Related pathways]
  Fructose and mannose metabolism
